Chlorella Ohadii GEM (fayazsoleymani/c_ohadii_GEM), a genome-scale metabolic model of Chlorella ohadii: subsystems with one or two reactions (part 7 of 9)
The model file names no subsystems; reactions are grouped by the subsystem or pathway that their identifiers have in BiGG, VMH, KEGG or MetaCyc, so a group may be only a fragment of its pathway.

UDP-alpha-D-galactose biosynthesis
1. UDP-glucose-4-epimerase;UDP-galactose 4-epimerase;UDP-glucose 4-epimerase;UDP-D-glucose/UDP-D-galactose 4-epimerase (UDPGLUCEPIM-RXN), EC 5.1.3.2
   UDP-alpha-D-glucose [cytoplasm] + 7.42396e-06 prot_KAI7837968.1 [0] -> UDP-alpha-D-galactose [cytoplasm]
   Genes: KAI7836415.1

mycolyl-arabinogalactan-peptidoglycan complex biosynthesis
1. UDP-glucose-4-epimerase;UDP-galactose 4-epimerase;UDP-glucose 4-epimerase;UDP-D-glucose/UDP-D-galactose 4-epimerase (UDPGLUCEPIM-RXN), EC 5.1.3.2
   UDP-alpha-D-glucose [cytoplasm] + 7.42396e-06 prot_KAI7837968.1 [0] -> UDP-alpha-D-galactose [cytoplasm]
   Genes: KAI7836415.1

rutin degradation
1. quercetin 2,3-dioxygenase (QUERCETIN-23-DIOXYGENASE-RXN), EC 1.13.11.24
   quercetin [cytoplasm] + oxygen [cytoplasm] + 5.51253e-06 prot_KAI7837968.1 [0] -> 2-protocatechuoylphloroglucinolcarboxylate [cytoplasm] + carbon monoxide [cytoplasm]
   Genes: KAI7839365.1

chitin degradation III (Serratia)
1. N-acetyl-beta-glucosaminidase (RXN-12625), EC 3.2.1.52
   CHITOBIOSE + H2O -> 2 N-acetyl-D-glucosamine  (cytoplasm)
   Genes: KAI7841169.1 or KAI7846441.1

chitin degradation II (Vibrio)
1. N-acetyl-beta-glucosaminidase (RXN-12625), EC 3.2.1.52
   CHITOBIOSE + H2O -> 2 N-acetyl-D-glucosamine  (cytoplasm)
   Genes: KAI7841169.1 or KAI7846441.1

nucleoside and nucleotide degradation (archaea)
1. ribulose bisphosphate carboxylase (RIBULOSE-BISPHOSPHATE-CARBOXYLASE-RXN), EC 4.1.1.39
   D-ribulose-1,5-bisphosphate [chloroplast] + H2O [chloroplast] + CO2 [chloroplast] + 1.27241e-05 prot_KAI7835873.1 [0] -> 2 H+ [chloroplast] + 2 3-phospho-D-glycerate [chloroplast]
   Genes: KAI7837191.1

cellulose degradation II (fungi)
1. cellobiose beta-glucosidase (arm_RXN-10773), EC 3.2.1.21
   beta-D-cellobiose [cytoplasm] + H2O [cytoplasm] -> pmet_RXN-10773 [0]
   Genes: KAI7837513.1 or KAI7841512.1 or KAI7841916.1 or KAI7839664.1 or KAI7836464.1 or KAI7836814.1

nitric oxide biosynthesis I (plants)
1. RXN-13565 (arm_RXN-13565)
   2 Nomega-hydroxy-L-arginine [cytoplasm] + NADPH [cytoplasm] + 2 oxygen [cytoplasm] -> pmet_RXN-13565 [0]
   Genes: KAI7837984.1 or KAI7841917.1 or KAI7836192.1 or KAI7840338.1 or KAI7841210.1
2. RXN-13564 (arm_RXN-13564)
   2 L-arginine [cytoplasm] + 2 NADPH [cytoplasm] + 2 oxygen [cytoplasm] + 2 H+ [cytoplasm] -> pmet_RXN-13564 [0]
   Genes: KAI7837984.1 or KAI7841917.1 or KAI7836192.1 or KAI7840338.1 or KAI7841210.1

L-glutamine degradation II
1. glutamate synthase;L-glutamate:NADP+ oxidoreductase (transaminating) (GLUTAMATESYN-RXN), EC 1.4.1.13
   L-glutamine [mitochondrion] + H+ [mitochondrion] + NADPH [mitochondrion] + 2-oxoglutarate [mitochondrion] + 2.45948e-06 prot_KAI7836192.1 [0] -> 2 L-glutamate [mitochondrion] + NADP+ [mitochondrion]
   Genes: KAI7845826.1

L-glutamate biosynthesis I
1. glutamate synthase;L-glutamate:NADP+ oxidoreductase (transaminating) (GLUTAMATESYN-RXN), EC 1.4.1.13
   L-glutamine [mitochondrion] + H+ [mitochondrion] + NADPH [mitochondrion] + 2-oxoglutarate [mitochondrion] + 2.45948e-06 prot_KAI7836192.1 [0] -> 2 L-glutamate [mitochondrion] + NADP+ [mitochondrion]
   Genes: KAI7845826.1

beta-Alanine metabolism
1. Malonyl-CoA carboxy-lyase (MALONYL-COA-DECARBOXYLASE-RXN), EC 4.1.1.9
   malonyl-CoA [cytoplasm] + H+ [cytoplasm] + 6.46944e-05 prot_KAI7841046.1 [0] -> acetyl-CoA [cytoplasm] + CO2 [cytoplasm]
   Genes: KAI7836009.1

ethylene biosynthesis II (microbes)
1. 1-pyrroline-5-carboxylate dehydrogenase;L-glutamate gamma-semialdehyde dehydrogenase;Delta1-pyrroline-5-carboxylate dehydrogenase (RXN-14116), EC 1.2.1.88
   H2O [mitochondrion] + NAD+ [mitochondrion] + L-glutamate-5-semialdehyde [mitochondrion] + 3.39433e-05 prot_KAI7841046.1 [0] -> L-glutamate [mitochondrion] + 2 H+ [mitochondrion] + NADH [mitochondrion]
   Genes: KAI7844426.1
2. L-hydroxyarginine lyase (RXN-12536)
   (3S)-3-hydroxy-L-arginine -> guanidinium + (S)-1-pyrroline-5-carboxylate + H2O + H+  (cytoplasm)

L-arginine degradation I (arginase pathway)
1. 1-pyrroline-5-carboxylate dehydrogenase;L-glutamate gamma-semialdehyde dehydrogenase;Delta1-pyrroline-5-carboxylate dehydrogenase (RXN-14116), EC 1.2.1.88
   H2O [mitochondrion] + NAD+ [mitochondrion] + L-glutamate-5-semialdehyde [mitochondrion] + 3.39433e-05 prot_KAI7841046.1 [0] -> L-glutamate [mitochondrion] + 2 H+ [mitochondrion] + NADH [mitochondrion]
   Genes: KAI7844426.1
2. ornithine aminotransferase;ornithine delta-transaminase;ornithine delta-aminotransferase;ornithine-delta-aminotransferase (ORNITHINE-GLU-AMINOTRANSFERASE-RXN_r), EC 2.6.1.13
   L-glutamate-5-semialdehyde + L-glutamate -> 2-oxoglutarate + L-ornithine  (cytoplasm)
   Genes: KAI7836476.1

D-galactarate degradation II
1. alpha-ketoglutarate semialdehyde dehydrogenase;2,5-dioxovalerate dehydrogenase;2,5-dioxopentanoate dehydrogenase;alpha-ketoglutaric semialdehyde dehydrogenase (arm_25-DIOXOVALERATE-DEHYDROGENASE-RXN), EC 1.2.1.26
   2,5-dioxopentanoate [cytoplasm] + NADP+ [cytoplasm] + H2O [cytoplasm] -> pmet_25-DIOXOVALERATE-DEHYDROGENASE-RXN [0]
   Genes: KAI7838277.1 or KAI7843054.1 or KAI7843680.1 or KAI7845087.1

D-glucarate degradation II
1. alpha-ketoglutarate semialdehyde dehydrogenase;2,5-dioxovalerate dehydrogenase;2,5-dioxopentanoate dehydrogenase;alpha-ketoglutaric semialdehyde dehydrogenase (arm_25-DIOXOVALERATE-DEHYDROGENASE-RXN), EC 1.2.1.26
   2,5-dioxopentanoate [cytoplasm] + NADP+ [cytoplasm] + H2O [cytoplasm] -> pmet_25-DIOXOVALERATE-DEHYDROGENASE-RXN [0]
   Genes: KAI7838277.1 or KAI7843054.1 or KAI7843680.1 or KAI7845087.1

D-glucuronate degradation II
1. alpha-ketoglutarate semialdehyde dehydrogenase;2,5-dioxovalerate dehydrogenase;2,5-dioxopentanoate dehydrogenase;alpha-ketoglutaric semialdehyde dehydrogenase (arm_25-DIOXOVALERATE-DEHYDROGENASE-RXN), EC 1.2.1.26
   2,5-dioxopentanoate [cytoplasm] + NADP+ [cytoplasm] + H2O [cytoplasm] -> pmet_25-DIOXOVALERATE-DEHYDROGENASE-RXN [0]
   Genes: KAI7838277.1 or KAI7843054.1 or KAI7843680.1 or KAI7845087.1

D-galacturonate degradation II
1. alpha-ketoglutarate semialdehyde dehydrogenase;2,5-dioxovalerate dehydrogenase;2,5-dioxopentanoate dehydrogenase;alpha-ketoglutaric semialdehyde dehydrogenase (arm_25-DIOXOVALERATE-DEHYDROGENASE-RXN), EC 1.2.1.26
   2,5-dioxopentanoate [cytoplasm] + NADP+ [cytoplasm] + H2O [cytoplasm] -> pmet_25-DIOXOVALERATE-DEHYDROGENASE-RXN [0]
   Genes: KAI7838277.1 or KAI7843054.1 or KAI7843680.1 or KAI7845087.1

D-arabinose degradation III
1. alpha-ketoglutarate semialdehyde dehydrogenase;2,5-dioxovalerate dehydrogenase;2,5-dioxopentanoate dehydrogenase;alpha-ketoglutaric semialdehyde dehydrogenase (arm_25-DIOXOVALERATE-DEHYDROGENASE-RXN), EC 1.2.1.26
   2,5-dioxopentanoate [cytoplasm] + NADP+ [cytoplasm] + H2O [cytoplasm] -> pmet_25-DIOXOVALERATE-DEHYDROGENASE-RXN [0]
   Genes: KAI7838277.1 or KAI7843054.1 or KAI7843680.1 or KAI7845087.1

trans-4-hydroxy-L-proline degradation II
1. alpha-ketoglutarate semialdehyde dehydrogenase;2,5-dioxovalerate dehydrogenase;2,5-dioxopentanoate dehydrogenase;alpha-ketoglutaric semialdehyde dehydrogenase (arm_25-DIOXOVALERATE-DEHYDROGENASE-RXN), EC 1.2.1.26
   2,5-dioxopentanoate [cytoplasm] + NADP+ [cytoplasm] + H2O [cytoplasm] -> pmet_25-DIOXOVALERATE-DEHYDROGENASE-RXN [0]
   Genes: KAI7838277.1 or KAI7843054.1 or KAI7843680.1 or KAI7845087.1

glutathione-peroxide redox reactions
1. glutathione peroxidase (GLUTATHIONE-PEROXIDASE-RXN), EC 1.11.1.9
   2 glutathione + hydrogen peroxide -> 2 H2O + glutathione disulfide  (chloroplast)
   Genes: KAI7836138.1 or KAI7837566.1 or KAI7839624.1 or KAI7843640.1 or KAI7836894.1

L-asparagine degradation II
1. 2-oxosuccinamate deamidase (RXN-6562), EC 3.5.1.3
   2-oxosuccinamate [mitochondrion] + H2O [mitochondrion] + 1.87369e-05 prot_KAI7836039.1 [0] -> oxaloacetate [mitochondrion] + ammonium [mitochondrion]
   Genes: KAI7838506.1

beta-alanine biosynthesis III
1. aspartate 1-decarboxylase (arm_ASPDECARBOX-RXN), EC 4.1.1.11
   L-aspartate [cytoplasm] + H+ [cytoplasm] -> pmet_ASPDECARBOX-RXN [0]
   Genes: KAI7839398.1 or KAI7843098.1

Sulfur metabolism
1. 3'-Phospho-5'-adenylyl sulfate 3'(2')-phosphohydrolase (R163-RXN)
   H2O + 3'-phosphoadenylyl-sulfate -> adenosine 5'-phosphosulfate + phosphate  (mitochondrion)
   Genes: KAI7841336.1

L-ascorbate degradation III
1. L-ascorbate peroxidase (RXN-12440), EC 1.11.1.11
   H+ [thylakoidPlastid] + hydrogen peroxide [thylakoidPlastid] + 6.39725e-06 prot_KAI7836612.1 [0] -> L-ascorbate [thylakoidPlastid] + 2 H2O [thylakoidPlastid] + L-dehydro-ascorbate [thylakoidPlastid]
   Genes: KAI7836016.1

L-ascorbate degradation II (bacterial, aerobic)
1. L-ascorbate peroxidase (RXN-12440), EC 1.11.1.11
   H+ [thylakoidPlastid] + hydrogen peroxide [thylakoidPlastid] + 6.39725e-06 prot_KAI7836612.1 [0] -> L-ascorbate [thylakoidPlastid] + 2 H2O [thylakoidPlastid] + L-dehydro-ascorbate [thylakoidPlastid]
   Genes: KAI7836016.1

L-ascorbate degradation V
1. L-ascorbate peroxidase (RXN-12440), EC 1.11.1.11
   H+ [thylakoidPlastid] + hydrogen peroxide [thylakoidPlastid] + 6.39725e-06 prot_KAI7836612.1 [0] -> L-ascorbate [thylakoidPlastid] + 2 H2O [thylakoidPlastid] + L-dehydro-ascorbate [thylakoidPlastid]
   Genes: KAI7836016.1

dimethyl sulfide biosynthesis from methionine
1. methionine gamma-lyase (METHIONINE-GAMMA-LYASE-RXN), EC 4.4.1.11
   H2O [cytoplasm] + L-methionine [cytoplasm] + 1.82001e-05 prot_KAI7836612.1 [0] -> 2-oxobutanoate [cytoplasm] + ammonium [cytoplasm] + methanethiol [cytoplasm]
   Genes: KAI7837964.1

hopanoid biosynthesis (bacteria)
1. farnesyl-diphosphate:farnesyl-diphosphate farnesyltransferase;squalene synthase;presqualene diphosphate synthase (RXN-12263), EC 2.5.1.103
   2 (2E,6E)-farnesyl diphosphate [endoplasmicReticulum] + 1.3188e-05 prot_KAI7840509.1 [0] -> presqualene diphosphate [endoplasmicReticulum] + diphosphate [endoplasmicReticulum]
   Genes: KAI7843282.1

4,4'-diapolycopenedioate biosynthesis
1. farnesyl-diphosphate:farnesyl-diphosphate farnesyltransferase;squalene synthase;presqualene diphosphate synthase (RXN-12263), EC 2.5.1.103
   2 (2E,6E)-farnesyl diphosphate [endoplasmicReticulum] + 1.3188e-05 prot_KAI7840509.1 [0] -> presqualene diphosphate [endoplasmicReticulum] + diphosphate [endoplasmicReticulum]
   Genes: KAI7843282.1

staphyloxanthin biosynthesis
1. farnesyl-diphosphate:farnesyl-diphosphate farnesyltransferase;squalene synthase;presqualene diphosphate synthase (RXN-12263), EC 2.5.1.103
   2 (2E,6E)-farnesyl diphosphate [endoplasmicReticulum] + 1.3188e-05 prot_KAI7840509.1 [0] -> presqualene diphosphate [endoplasmicReticulum] + diphosphate [endoplasmicReticulum]
   Genes: KAI7843282.1

4-hydroxyphenylacetate degradation
1. succinate semialdehyde dehydrogenase;succinate-semialdehyde dehydrogenase;succinate-semialdehyde dehydrogenase (NADP+);succinate semialdehyde dehydrogenase (NADP+) (arm_SUCCSEMIALDDEHYDROG-RXN), EC 1.2.1.79
   H2O [mitochondrion] + NADP+ [mitochondrion] + succinate semialdehyde [mitochondrion] -> pmet_SUCCSEMIALDDEHYDROG-RXN [0]
   Genes: KAI7841070.1 or KAI7843680.1
2. 4-hydroxy-2-ketopimelate aldolase (4-HYDROXY-2-KETOPIMELATE-LYSIS-RXN), EC 4.1.2.52
   (4S)-4-hydroxy-2-oxoheptanedioate [cytoplasm] + 5.4965e-06 prot_KAI7843560.1 [0] -> pyruvate [cytoplasm] + succinate semialdehyde [cytoplasm]
   Genes: KAI7839070.1

4-aminobutanoate degradation II
1. 4-aminobutyrate transaminase;gamma-aminobutyrate transaminase;4-aminobutyrate aminotransferase (GABATRANSAM-RXN), EC 2.6.1.19
   2-oxoglutarate [mitochondrion] + GABA [mitochondrion] + 7.63583e-05 prot_KAI7844818.1 [0] -> L-glutamate [mitochondrion] + succinate semialdehyde [mitochondrion]
   Genes: KAI7841462.1 Closed in the default model.
2. succinate semialdehyde dehydrogenase;succinate-semialdehyde dehydrogenase;succinate-semialdehyde dehydrogenase (NADP+);succinate semialdehyde dehydrogenase (NADP+) (arm_SUCCSEMIALDDEHYDROG-RXN), EC 1.2.1.79
   H2O [mitochondrion] + NADP+ [mitochondrion] + succinate semialdehyde [mitochondrion] -> pmet_SUCCSEMIALDDEHYDROG-RXN [0]
   Genes: KAI7841070.1 or KAI7843680.1

nicotine degradation II (pyrrolidine pathway)
1. succinate semialdehyde dehydrogenase;succinate-semialdehyde dehydrogenase;succinate-semialdehyde dehydrogenase (NADP+);succinate semialdehyde dehydrogenase (NADP+) (arm_SUCCSEMIALDDEHYDROG-RXN), EC 1.2.1.79
   H2O [mitochondrion] + NADP+ [mitochondrion] + succinate semialdehyde [mitochondrion] -> pmet_SUCCSEMIALDDEHYDROG-RXN [0]
   Genes: KAI7841070.1 or KAI7843680.1

(S)-reticuline biosynthesis II
1. tyrosine decarboxylase;L-tyrosine decarboxylase (arm_TYROSINE-DECARBOXYLASE-RXN), EC 4.1.1.28, 4.1.1.25
   L-tyrosine [cytoplasm] + H+ [cytoplasm] -> pmet_TYROSINE-DECARBOXYLASE-RXN [0]
   Genes: KAI7835366.1 or KAI7846406.1

Amaryllidacea alkaloids biosynthesis
1. tyrosine decarboxylase;L-tyrosine decarboxylase (arm_TYROSINE-DECARBOXYLASE-RXN), EC 4.1.1.28, 4.1.1.25
   L-tyrosine [cytoplasm] + H+ [cytoplasm] -> pmet_TYROSINE-DECARBOXYLASE-RXN [0]
   Genes: KAI7835366.1 or KAI7846406.1

methanofuran biosynthesis
1. tyrosine decarboxylase;L-tyrosine decarboxylase (arm_TYROSINE-DECARBOXYLASE-RXN), EC 4.1.1.28, 4.1.1.25
   L-tyrosine [cytoplasm] + H+ [cytoplasm] -> pmet_TYROSINE-DECARBOXYLASE-RXN [0]
   Genes: KAI7835366.1 or KAI7846406.1

octopamine biosynthesis
1. tyrosine decarboxylase;L-tyrosine decarboxylase (arm_TYROSINE-DECARBOXYLASE-RXN), EC 4.1.1.28, 4.1.1.25
   L-tyrosine [cytoplasm] + H+ [cytoplasm] -> pmet_TYROSINE-DECARBOXYLASE-RXN [0]
   Genes: KAI7835366.1 or KAI7846406.1

salidroside biosynthesis
1. tyrosine decarboxylase;L-tyrosine decarboxylase (arm_TYROSINE-DECARBOXYLASE-RXN), EC 4.1.1.28, 4.1.1.25
   L-tyrosine [cytoplasm] + H+ [cytoplasm] -> pmet_TYROSINE-DECARBOXYLASE-RXN [0]
   Genes: KAI7835366.1 or KAI7846406.1
2. tyramine oxidase_mitochondrion (arm_RXN-5821), EC 1.4.3.4
   H2O [mitochondrion] + oxygen [mitochondrion] + tyramine [mitochondrion] -> pmet_RXN-5821 [0]
   Genes: KAI7841213.1 or KAI7844182.1 or KAI7837241.1 or KAI7838052.1 or KAI7838053.1 or KAI7839402.1 or KAI7842303.1 or KAI7842911.1 or KAI7844054.1 or KAI7845494.1 or KAI7846465.1

hydroxycinnamic acid tyramine amides biosynthesis
1. tyrosine decarboxylase;L-tyrosine decarboxylase (arm_TYROSINE-DECARBOXYLASE-RXN), EC 4.1.1.28, 4.1.1.25
   L-tyrosine [cytoplasm] + H+ [cytoplasm] -> pmet_TYROSINE-DECARBOXYLASE-RXN [0]
   Genes: KAI7835366.1 or KAI7846406.1

salicylate degradation I
1. salicylate monooxygenase;salicylate hydroxylase;salicylate 1-hydroxylase (SALICYLATE-1-MONOOXYGENASE-RXN), EC 1.14.13.1
   salicylate [cytoplasm] + NADH [cytoplasm] + oxygen [cytoplasm] + 2 H+ [cytoplasm] + 0.00012935 prot_KAI7840008.1 [0] -> CO2 [cytoplasm] + catechol [cytoplasm] + NAD+ [cytoplasm] + H2O [cytoplasm]
   Genes: KAI7839966.1

2,4-dinitrotoluene degradation
1. methylmalonate-semialdehyde dehydrogenase (1.2.1.27-RXN), EC 1.2.1.27
   CPD-12179 [mitochondrion] + H2O [mitochondrion] + CoA [mitochondrion] + NAD+ [mitochondrion] + 0.00012375 prot_KAI7840008.1 [0] -> hydrogencarbonate [mitochondrion] + propanoyl-CoA [mitochondrion] + H+ [mitochondrion] + NADH [mitochondrion]
   Genes: KAI7842557.1

L-cysteine biosynthesis III (from L-homocysteine)
1. cystathionine gamma-lyase (arm_RXN-15130), EC 4.4.1.1
   L-cystathionine [cytoplasm] + H2O [cytoplasm] -> pmet_RXN-15130 [0]
   Genes: KAI7839042.1 or KAI7840160.1 or KAI7841107.1

homocysteine and cysteine interconversion
1. cystathionine gamma-lyase (arm_RXN-15130), EC 4.4.1.1
   L-cystathionine [cytoplasm] + H2O [cytoplasm] -> pmet_RXN-15130 [0]
   Genes: KAI7839042.1 or KAI7840160.1 or KAI7841107.1
2. cystathionine gamma-synthase;O-succinylhomoserine(thiol)-lyase;cystathionine gamma-lyase (arm_O-SUCCHOMOSERLYASE-RXN), EC 2.5.1.48
   L-cysteine [cytoplasm] + O-succinyl-L-homoserine [cytoplasm] -> pmet_O-SUCCHOMOSERLYASE-RXN [0]
   Genes: KAI7839042.1 or KAI7840160.1 or KAI7841107.1

phosphatidylcholine resynthesis via glycerophosphocholine
1. glycerophosphocholine phosphodiesterase (3.1.4.2-RXN), EC 3.1.4.2
   sn-glycero-3-phosphocholine + H2O -> choline + sn-glycerol 3-phosphate + H+  (cytoplasm)
   Genes: KAI7836303.1 and KAI7840588.1 and KAI7840589.1

cytidine-5'-diphosphate-glycerol biosynthesis
1. glyceraldehyde reductase (RXN-11709)
   CPD0-1551 + NADH-P-OR-NOP + H+ -> glycerol + NAD-P-OR-NOP  (cytoplasm)
   Genes: KAI7845264.1 or KAI7845401.1 or KAI7840058.1 or KAI7845228.1

Biotin metabolism
1. biotin-ATP ligase (RXN0-7192)
   ATP [mitochondrion] + biotin [mitochondrion] + H+ [mitochondrion] + 7.67773e-05 prot_KAI7845228.1 [0] -> biotinyl-5'-adenylate [mitochondrion] + diphosphate [mitochondrion]
   Genes: KAI7839108.1
2. R12934
   ATP + C22458 -> ADP + dethiobiotin + CPD-20124  (mitochondrion)
   Genes: KAI7844856.1 Closed in the default model.

stellariose and mediose biosynthesis
1. UDP-galactose:myo-inositol 3-alpha-D-galactosyltransferase;galactinol synthase (2.4.1.123-RXN), EC 2.4.1.123
   UDP-alpha-D-galactose [cytoplasm] + myo-inositol [cytoplasm] + 5.03153e-05 prot_KAI7839287.1 [0] -> galactinol [cytoplasm] + UDP [cytoplasm] + H+ [cytoplasm]
   Genes: KAI7845862.1

lychnose and isolychnose biosynthesis
1. UDP-galactose:myo-inositol 3-alpha-D-galactosyltransferase;galactinol synthase (2.4.1.123-RXN), EC 2.4.1.123
   UDP-alpha-D-galactose [cytoplasm] + myo-inositol [cytoplasm] + 5.03153e-05 prot_KAI7839287.1 [0] -> galactinol [cytoplasm] + UDP [cytoplasm] + H+ [cytoplasm]
   Genes: KAI7845862.1

stachyose biosynthesis
1. UDP-galactose:myo-inositol 3-alpha-D-galactosyltransferase;galactinol synthase (2.4.1.123-RXN), EC 2.4.1.123
   UDP-alpha-D-galactose [cytoplasm] + myo-inositol [cytoplasm] + 5.03153e-05 prot_KAI7839287.1 [0] -> galactinol [cytoplasm] + UDP [cytoplasm] + H+ [cytoplasm]
   Genes: KAI7845862.1

palmitate biosynthesis (animals and fungi, cytoplasm)
1. palmitoyl-CoA hydrolase;Acyl-coenzyme A thioesterase 8;acyl-coenzyme A thioester hydrolase;Cytosolic acyl coenzyme A thioester hydrolase-like;palmitoyl-CoA thioesterase (PALMITOYL-COA-HYDROLASE-RXN), EC 3.1.2.2
   H2O [extracellular] + palmitoyl-CoA [extracellular] + 5.79028e-05 prot_KAI7843720.1 [0] -> H+ [extracellular] + CoA [extracellular] + palmitate [extracellular]
   Genes: KAI7840948.1

cutin biosynthesis
1. palmitoyl-CoA hydrolase;Acyl-coenzyme A thioesterase 8;acyl-coenzyme A thioester hydrolase;Cytosolic acyl coenzyme A thioester hydrolase-like;palmitoyl-CoA thioesterase (PALMITOYL-COA-HYDROLASE-RXN), EC 3.1.2.2
   H2O [extracellular] + palmitoyl-CoA [extracellular] + 5.79028e-05 prot_KAI7843720.1 [0] -> H+ [extracellular] + CoA [extracellular] + palmitate [extracellular]
   Genes: KAI7840948.1

sporopollenin precursors biosynthesis
1. palmitoyl-CoA hydrolase;Acyl-coenzyme A thioesterase 8;acyl-coenzyme A thioester hydrolase;Cytosolic acyl coenzyme A thioester hydrolase-like;palmitoyl-CoA thioesterase (PALMITOYL-COA-HYDROLASE-RXN), EC 3.1.2.2
   H2O [extracellular] + palmitoyl-CoA [extracellular] + 5.79028e-05 prot_KAI7843720.1 [0] -> H+ [extracellular] + CoA [extracellular] + palmitate [extracellular]
   Genes: KAI7840948.1

1,5-anhydrofructose degradation
1. ATP:D-mannose 6-phosphotransferase;mannokinase;hexokinase (MANNKIN-RXN), EC 2.7.1.7
   ATP + D-mannopyranose -> ADP + H+ + CPD-15979  (mitochondrion)
   Genes: KAI7840174.1
2. glucose-6-phosphate isomerase;phosphoglucose isomerase;phosphohexose isomerase;glucose 6-phosphate isomerase;Glucose-6-phosphate isomerase (arm_PGLUCISOM-RXN), EC 5.3.1.9
   D-glucopyranose-6-phosphate [cytoplasm] -> pmet_PGLUCISOM-RXN [0]
   Genes: KAI7835527.1 and KAI7837397.1 Closed in the default model.

mannitol degradation II
1. ATP:D-mannose 6-phosphotransferase;mannokinase;hexokinase (MANNKIN-RXN), EC 2.7.1.7
   ATP + D-mannopyranose -> ADP + H+ + CPD-15979  (mitochondrion)
   Genes: KAI7840174.1

CMP-2-keto-3-deoxy-D-glycero-D-galacto-nononate biosynthesis
1. ATP:D-mannose 6-phosphotransferase;mannokinase;hexokinase (MANNKIN-RXN), EC 2.7.1.7
   ATP + D-mannopyranose -> ADP + H+ + CPD-15979  (mitochondrion)
   Genes: KAI7840174.1

2-deoxy-D-ribose degradation II
1. Acetoacetate:CoA ligase (AMP-forming) (ACETOACETATE--COA-LIGASE-RXN), EC 6.2.1.16
   ATP + CoA + acetoacetate -> AMP + diphosphate + acetoacetyl-CoA  (peroxisome)
   Genes: KAI7841884.1

S-methyl-5'-thioadenosine degradation IV
1. 5'-methylthioadenosine nucleosidase;MTA nucleosidase (METHYLTHIOADENOSINE-NUCLEOSIDASE-RXN), EC 3.2.2.9, 3.2.2.16
   H2O [cytoplasm] + S-methyl-5'-thioadenosine [cytoplasm] + 0.000195695 prot_KAI7841107.1 [0] -> adenine [cytoplasm] + 5-(methylsulfanyl)-alpha-D-ribose [cytoplasm]
   Genes: KAI7841136.1

D-xylose degradation II
1. D-xylose reductase (arm_RXN-8773), EC 1.1.1.431
   NADPH [cytoplasm] + H+ [cytoplasm] + D-Xylose [cytoplasm] -> pmet_RXN-8773 [0]
   Genes: KAI7845264.1 or KAI7845401.1 or KAI7840058.1 or KAI7845228.1

phospholipid remodeling (phosphatidylethanolamine, yeast)
1. glycerophosphodiester phosphodiesterase;L-1-glycerophophorylethanolamine phosphodiesterase (arm_RXN-14160), EC 3.1.4.46, 3.1.4.2
   sn-glycero-3-phosphoethanolamine [cytoplasm] + H2O [cytoplasm] -> pmet_RXN-14160 [0]
   Genes: KAI7836303.1 and KAI7840588.1 and KAI7840589.1

adenosylcobalamin salvage from cobalamin
1. cob(I)alamin adenosyltransferase (COBALADENOSYLTRANS-RXN)
   CPD-20905 + ATP -> B12-Corrinoid-Adenosyltranferase + triphosphate  (endoplasmicReticulum)
   Genes: KAI7843305.1

glucose and glucose-1-phosphate degradation
1. gluconolactonase (GLUCONOLACT-RXN), EC 3.1.1.17
   D-glucono-1,5-lactone [cytoplasm] + H2O [cytoplasm] + 4.86403e-06 prot_KAI7840589.1 [0] -> D-gluconate [cytoplasm] + H+ [cytoplasm]
   Genes: KAI7843164.1
2. phosphoglucomutase;alpha-phosphoglucomutase (PHOSPHOGLUCMUT-RXN_r), EC 5.4.2.2
   D-glucopyranose-6-phosphate -> alpha-D-glucopyranose 1-phosphate  (cytoplasm)
   Genes: KAI7841900.1 and KAI7844144.1

glucose degradation (oxidative)
1. gluconolactonase (GLUCONOLACT-RXN), EC 3.1.1.17
   D-glucono-1,5-lactone [cytoplasm] + H2O [cytoplasm] + 4.86403e-06 prot_KAI7840589.1 [0] -> D-gluconate [cytoplasm] + H+ [cytoplasm]
   Genes: KAI7843164.1

L-ascorbate biosynthesis VI (engineered pathway)
1. gluconolactonase (GLUCONOLACT-RXN), EC 3.1.1.17
   D-glucono-1,5-lactone [cytoplasm] + H2O [cytoplasm] + 4.86403e-06 prot_KAI7840589.1 [0] -> D-gluconate [cytoplasm] + H+ [cytoplasm]
   Genes: KAI7843164.1

sorbitol biosynthesis II
1. gluconolactonase (GLUCONOLACT-RXN), EC 3.1.1.17
   D-glucono-1,5-lactone [cytoplasm] + H2O [cytoplasm] + 4.86403e-06 prot_KAI7840589.1 [0] -> D-gluconate [cytoplasm] + H+ [cytoplasm]
   Genes: KAI7843164.1

acrylate degradation
1. 3-hydroxypropionate dehydrogenase;3-hydroxypropanonate dehydrogenase (3-HYDROXYPROPIONATE-DEHYDROGENASE-RXN), EC 1.1.1.59
   3-hydroxypropanoate [cytoplasm] + NAD+ [cytoplasm] + 7.72817e-06 prot_KAI7840589.1 [0] -> NADH [cytoplasm] + H+ [cytoplasm] + 3-oxopropanoate [cytoplasm]
   Genes: KAI7845709.1

beta-alanine biosynthesis II
1. 3-hydroxypropionate dehydrogenase;3-hydroxypropanonate dehydrogenase (3-HYDROXYPROPIONATE-DEHYDROGENASE-RXN), EC 1.1.1.59
   3-hydroxypropanoate [cytoplasm] + NAD+ [cytoplasm] + 7.72817e-06 prot_KAI7840589.1 [0] -> NADH [cytoplasm] + H+ [cytoplasm] + 3-oxopropanoate [cytoplasm]
   Genes: KAI7845709.1
2. 3-hydroxypropanonyl-CoA hydrolase (RXN-6384), EC 3.1.2.4
   3-hydroxypropanoyl-CoA [mitochondrion] + H2O [mitochondrion] + 4.33448e-05 prot_KAI7844182.1 [0] -> H+ [mitochondrion] + CoA [mitochondrion] + 3-hydroxypropanoate [mitochondrion]
   Genes: KAI7843898.1

rosmarinic acid biosynthesis I
1. 4-coumarate coenzyme A ligase;4-coumarate:CoA ligase;4-coumarate-CoA ligase;4-coumaroyl-CoA synthetase;4-coumarate--CoA ligase (4-COUMARATE--COA-LIGASE-RXN), EC 6.2.1.12
   CoA + 4-coumarate + ATP -> AMP + (E)-4-coumaroyl-CoA + diphosphate  (cytoplasm)
   Genes: KAI7846029.1 or KAI7840018.1 or KAI7843602.1 or KAI7843215.1

4-coumarate degradation (aerobic)
1. 4-coumarate coenzyme A ligase;4-coumarate:CoA ligase;4-coumarate-CoA ligase;4-coumaroyl-CoA synthetase;4-coumarate--CoA ligase (4-COUMARATE--COA-LIGASE-RXN), EC 6.2.1.12
   CoA + 4-coumarate + ATP -> AMP + (E)-4-coumaroyl-CoA + diphosphate  (cytoplasm)
   Genes: KAI7846029.1 or KAI7840018.1 or KAI7843602.1 or KAI7843215.1

flavonoid di-C-glucosylation
1. 4-coumarate coenzyme A ligase;4-coumarate:CoA ligase;4-coumarate-CoA ligase;4-coumaroyl-CoA synthetase;4-coumarate--CoA ligase (4-COUMARATE--COA-LIGASE-RXN), EC 6.2.1.12
   CoA + 4-coumarate + ATP -> AMP + (E)-4-coumaroyl-CoA + diphosphate  (cytoplasm)
   Genes: KAI7846029.1 or KAI7840018.1 or KAI7843602.1 or KAI7843215.1

flavonoid biosynthesis
1. 4-coumarate coenzyme A ligase;4-coumarate:CoA ligase;4-coumarate-CoA ligase;4-coumaroyl-CoA synthetase;4-coumarate--CoA ligase (4-COUMARATE--COA-LIGASE-RXN), EC 6.2.1.12
   CoA + 4-coumarate + ATP -> AMP + (E)-4-coumaroyl-CoA + diphosphate  (cytoplasm)
   Genes: KAI7846029.1 or KAI7840018.1 or KAI7843602.1 or KAI7843215.1

naringenin biosynthesis (engineered)
1. 4-coumarate coenzyme A ligase;4-coumarate:CoA ligase;4-coumarate-CoA ligase;4-coumaroyl-CoA synthetase;4-coumarate--CoA ligase (4-COUMARATE--COA-LIGASE-RXN), EC 6.2.1.12
   CoA + 4-coumarate + ATP -> AMP + (E)-4-coumaroyl-CoA + diphosphate  (cytoplasm)
   Genes: KAI7846029.1 or KAI7840018.1 or KAI7843602.1 or KAI7843215.1

4-coumarate degradation (anaerobic)
1. 4-coumarate coenzyme A ligase;4-coumarate:CoA ligase;4-coumarate-CoA ligase;4-coumaroyl-CoA synthetase;4-coumarate--CoA ligase (4-COUMARATE--COA-LIGASE-RXN), EC 6.2.1.12
   CoA + 4-coumarate + ATP -> AMP + (E)-4-coumaroyl-CoA + diphosphate  (cytoplasm)
   Genes: KAI7846029.1 or KAI7840018.1 or KAI7843602.1 or KAI7843215.1

umbelliferone biosynthesis
1. 4-coumarate coenzyme A ligase;4-coumarate:CoA ligase;4-coumarate-CoA ligase;4-coumaroyl-CoA synthetase;4-coumarate--CoA ligase (4-COUMARATE--COA-LIGASE-RXN), EC 6.2.1.12
   CoA + 4-coumarate + ATP -> AMP + (E)-4-coumaroyl-CoA + diphosphate  (cytoplasm)
   Genes: KAI7846029.1 or KAI7840018.1 or KAI7843602.1 or KAI7843215.1

4-hydroxybenzoate biosynthesis III (plants)
1. 4-coumarate coenzyme A ligase;4-coumarate:CoA ligase;4-coumarate-CoA ligase;4-coumaroyl-CoA synthetase;4-coumarate--CoA ligase (4-COUMARATE--COA-LIGASE-RXN), EC 6.2.1.12
   CoA + 4-coumarate + ATP -> AMP + (E)-4-coumaroyl-CoA + diphosphate  (cytoplasm)
   Genes: KAI7846029.1 or KAI7840018.1 or KAI7843602.1 or KAI7843215.1

phaselate biosynthesis
1. 4-coumarate coenzyme A ligase;4-coumarate:CoA ligase;4-coumarate-CoA ligase;4-coumaroyl-CoA synthetase;4-coumarate--CoA ligase (4-COUMARATE--COA-LIGASE-RXN), EC 6.2.1.12
   CoA + 4-coumarate + ATP -> AMP + (E)-4-coumaroyl-CoA + diphosphate  (cytoplasm)
   Genes: KAI7846029.1 or KAI7840018.1 or KAI7843602.1 or KAI7843215.1

taurine biosynthesis I
1. cysteate decarboxylase (arm_CYSTAUR-RXN), EC 4.1.1.122
   H+ [cytoplasm] + L-cysteate [cytoplasm] -> pmet_CYSTAUR-RXN [0]
   Genes: KAI7839398.1 or KAI7843098.1
2. cysteine sulfinic acid decarboxylase;sulfinoalanine decarboxylase (arm_SULFINOALANINE-DECARBOXYLASE-RXN), EC 4.1.1.29
   3-sulfino-L-alanine [cytoplasm] + H+ [cytoplasm] -> pmet_SULFINOALANINE-DECARBOXYLASE-RXN [0]
   Genes: KAI7839398.1 or KAI7843098.1

sedoheptulose bisphosphate bypass
1. sedoheptulose-1,7-bisphosphate aldolase;sedoheptulose bisphosphate aldolase (arm_SEDOBISALDOL-RXN), EC 4.1.2.13
   glycerone phosphate [chloroplast] + D-erythrose 4-phosphate [chloroplast] -> pmet_SEDOBISALDOL-RXN [0]
   Genes: KAI7838012.1 or KAI7844816.1 or KAI7840764.1 or KAI7838013.1 or KAI7840511.1

dimethyl sulfide degradation I
1. methanthiol oxidase (METHANETHIOL-OXIDASE-RXN), EC 1.8.3.4
   methanethiol [cytoplasm] + oxygen [cytoplasm] + H2O [cytoplasm] + 4.23668e-06 prot_KAI7840764.1 [0] -> formaldehyde [cytoplasm] + hydrogen sulfide [cytoplasm] + hydrogen peroxide [cytoplasm]
   Genes: KAI7843671.1

L-lysine degradation II (L-pipecolate pathway)
1. 2-oxoadipate dehydrogenase (arm_2-KETO-ADIPATE-DEHYDROG-RXN), EC 1.2.1.105
   2-oxoadipate [cytoplasm] + CoA [cytoplasm] + NAD+ [cytoplasm] -> pmet_2-KETO-ADIPATE-DEHYDROG-RXN [0]
   Genes: (KAI7835395.1 and KAI7839906.1 and KAI7843659.1 and KAI7843660.1) or KAI7838140.1
2. L-pipecolate oxidase (L-PIPECOLATE-OXIDASE-RXN), EC 1.5.3.7
   L-pipecolate [cytoplasm] + oxygen [cytoplasm] + 1.12625e-05 prot_KAI7843560.1 [0] -> 1-piperideine 6-carboxylate [cytoplasm] + hydrogen peroxide [cytoplasm] + H+ [cytoplasm]
   Genes: KAI7842984.1

2-amino-3-carboxymuconate semialdehyde degradation to glutaryl-CoA
1. 2-oxoadipate dehydrogenase (arm_2-KETO-ADIPATE-DEHYDROG-RXN), EC 1.2.1.105
   2-oxoadipate [cytoplasm] + CoA [cytoplasm] + NAD+ [cytoplasm] -> pmet_2-KETO-ADIPATE-DEHYDROG-RXN [0]
   Genes: (KAI7835395.1 and KAI7839906.1 and KAI7843659.1 and KAI7843660.1) or KAI7838140.1

L-lysine degradation XI (mammalian)
1. 2-oxoadipate dehydrogenase (arm_2-KETO-ADIPATE-DEHYDROG-RXN), EC 1.2.1.105
   2-oxoadipate [cytoplasm] + CoA [cytoplasm] + NAD+ [cytoplasm] -> pmet_2-KETO-ADIPATE-DEHYDROG-RXN [0]
   Genes: (KAI7835395.1 and KAI7839906.1 and KAI7843659.1 and KAI7843660.1) or KAI7838140.1

trans-caffeate degradation (aerobic)
1. trans-caffeate--CoA ligase;trans-caffeate coenzyme A ligase;trans-caffeate:CoA ligase;caffeate-CoA ligase;caffeoyl-CoA synthetase (RXN-1126), EC 6.2.1.12
   CoA + trans-caffeate + ATP -> AMP + (E)-caffeoyl-CoA + diphosphate  (cytoplasm)
   Genes: KAI7846029.1 or KAI7840018.1 or KAI7843602.1 or KAI7843215.1

caffeoylglucarate biosynthesis
1. trans-caffeate--CoA ligase;trans-caffeate coenzyme A ligase;trans-caffeate:CoA ligase;caffeate-CoA ligase;caffeoyl-CoA synthetase (RXN-1126), EC 6.2.1.12
   CoA + trans-caffeate + ATP -> AMP + (E)-caffeoyl-CoA + diphosphate  (cytoplasm)
   Genes: KAI7846029.1 or KAI7840018.1 or KAI7843602.1 or KAI7843215.1

phosphatidylcholine biosynthesis III
1. phosphoethanolamine N-methyltransferase;S-adenosyl-L-methionine:ethanolamine-phosphate N-methyltransferase (2.1.1.103-RXN), EC 2.1.1.103
   S-adenosyl-L-methionine [cytoplasm] + O-phosphoethanolamine [cytoplasm] + 0.00030759 prot_KAI7838277.1 [0] -> S-adenosyl-L-homocysteine [cytoplasm] + N-methylethanolamine phosphate [cytoplasm] + H+ [cytoplasm]
   Genes: KAI7837993.1

phosphatidylcholine biosynthesis IV
1. phosphoethanolamine N-methyltransferase;S-adenosyl-L-methionine:ethanolamine-phosphate N-methyltransferase (2.1.1.103-RXN), EC 2.1.1.103
   S-adenosyl-L-methionine [cytoplasm] + O-phosphoethanolamine [cytoplasm] + 0.00030759 prot_KAI7838277.1 [0] -> S-adenosyl-L-homocysteine [cytoplasm] + N-methylethanolamine phosphate [cytoplasm] + H+ [cytoplasm]
   Genes: KAI7837993.1
2. S-adenosyl-L-methionine:N-methylethanolamine-phosphate N-methyltransferase;N-methylphosphoethanolamine N-methyltransferase (RXN-5642), EC 2.1.1.103
   N-methylethanolamine phosphate [cytoplasm] + S-adenosyl-L-methionine [cytoplasm] + 0.000298568 prot_KAI7844182.1 [0] -> S-adenosyl-L-homocysteine [cytoplasm] + N-dimethylethanolamine phosphate [cytoplasm] + H+ [cytoplasm]
   Genes: KAI7837993.1

phosphatidylserine and phosphatidylethanolamine biosynthesis I
1. phosphatidylserine decarboxylase (arm_PHOSPHASERDECARB-RXN), EC 4.1.1.65
   H+ [mitochondrion] + L-1-PHOSPHATIDYL-SERINE [mitochondrion] -> pmet_PHOSPHASERDECARB-RXN [0]
   Genes: KAI7845327.1 or KAI7845326.1

lycopadiene biosynthesis
1. Geranylgeranyl-diphosphate:geranylgeranyl-diphosphate (2.5.1.32-RXN)
   2 geranylgeranyl diphosphate [mitochondrion] + 0.000588948 prot_KAI7845326.1 [0] -> prephytoene diphosphate [mitochondrion] + diphosphate [mitochondrion]
   Genes: KAI7840748.1

catecholamine biosynthesis
1. dopa decarboxylase (arm_RXN66-221), EC 4.1.1.28
   L-dopa [cytoplasm] + H+ [cytoplasm] -> pmet_RXN66-221 [0]
   Genes: KAI7835366.1 or KAI7846406.1
2. tyrosine 3-monooxygenase (TYROSINE-3-MONOOXYGENASE-RXN), EC 1.14.16.2
   5678-TETRAHYDROPTERIDINE + oxygen + L-tyrosine -> 4a-Hydroxytetrahydroopteridines + L-dopa  (mitochondrion)
   Genes: KAI7840231.1

betaxanthin biosynthesis (via dopamine)
1. dopa decarboxylase (arm_RXN66-221), EC 4.1.1.28
   L-dopa [cytoplasm] + H+ [cytoplasm] -> pmet_RXN66-221 [0]
   Genes: KAI7835366.1 or KAI7846406.1
2. R08835 (RXN-8486)
   betalamate + dopamine -> miraxanthin V + H2O + H+  (cytoplasm)

betaxanthin biosynthesis
1. dopa decarboxylase (arm_RXN66-221), EC 4.1.1.28
   L-dopa [cytoplasm] + H+ [cytoplasm] -> pmet_RXN66-221 [0]
   Genes: KAI7835366.1 or KAI7846406.1
2. R08831 (RXN-8567)
   3-methoxytyramine + betalamate -> betaxanthin + H2O + H+  (cytoplasm)

histamine degradation
1. histaminase;histamine oxidase (RXN-9600), EC 1.4.3.22
   histamine [cytoplasm] + oxygen [cytoplasm] + H2O [cytoplasm] + 0.000105019 prot_KAI7838277.1 [0] -> ammonium [cytoplasm] + hydrogen peroxide [cytoplasm] + imidazole acetaldehyde [cytoplasm]
   Genes: KAI7844054.1
2. imidazole acetaldehyde reductase (arm_RXN-10089), EC 1.2.1.3
   imidazole acetaldehyde [cytoplasm] + NAD+ [cytoplasm] + H2O [cytoplasm] -> pmet_RXN-10089 [0]
   Genes: KAI7838277.1 or KAI7843054.1 or KAI7843680.1 or KAI7845087.1

ferulate degradation
1. ferulate coenzyme A ligase;feruloyl-CoA synthetase (6.2.1.34-RXN), EC 6.2.1.34
   CoA + ferulate + ATP -> AMP + feruloyl-CoA + diphosphate  (cytoplasm)
   Genes: KAI7846029.1 or KAI7840018.1 or KAI7843602.1 or KAI7843215.1

cinnamoyl-CoA biosynthesis
1. cinnamate:CoA ligase;trans-cinnamate:CoA ligase (RXN-2001)
   CoA + cinnamate + ATP -> AMP + cinnamoyl-CoA + diphosphate  (cytoplasm)
   Genes: KAI7846029.1 or KAI7840018.1 or KAI7843602.1 or KAI7843215.1

L-lysine degradation III
1. GLUTARATE-SEMIALDEHYDE-DEHYDROGENASE-RXN (arm_GLUTARATE-SEMIALDEHYDE-DEHYDROGENASE-RXN)
   glutarate semialdehyde [mitochondrion] + H2O [mitochondrion] + NAD+ [mitochondrion] -> pmet_GLUTARATE-SEMIALDEHYDE-DEHYDROGENASE-RXN [0]
   Genes: KAI7841070.1 or KAI7843680.1

Lysine degradation
1. glutaryl-CoA dehydrogenase (GLUTARYL-COA-DEHYDROGENASE-RXN), EC 1.3.8.6
   2 H+ [peroxisome] + ETF-Oxidized [peroxisome] + glutaryl-CoA [peroxisome] + 0.00015011 prot_KAI7843098.1 [0] -> crotonyl-CoA [peroxisome] + CO2 [peroxisome] + ETF-Reduced [peroxisome]
   Genes: KAI7841971.1

amygdalin and prunasin degradation
1. prunasin hydrolase (arm_PRUNASIN-BETA-GLUCOSIDASE-RXN), EC 3.2.1.118
   (R)-prunasin [cytoplasm] + H2O [cytoplasm] -> pmet_PRUNASIN-BETA-GLUCOSIDASE-RXN [0]
   Genes: KAI7837513.1 or KAI7841512.1 or KAI7841916.1 or KAI7839664.1 or KAI7836464.1 or KAI7836814.1
2. amygdalin hydrolase (arm_AMYGDALIN-BETA-GLUCOSIDASE-RXN), EC 3.2.1.117
   (R)-amygdalin [cytoplasm] + H2O [cytoplasm] -> pmet_AMYGDALIN-BETA-GLUCOSIDASE-RXN [0]
   Genes: KAI7837513.1 or KAI7841512.1 or KAI7841916.1 or KAI7839664.1 or KAI7836464.1 or KAI7836814.1

indole-3-acetate biosynthesis VI (bacteria)
1. (indol-3-yl)acetaldehyde:oxygen oxidoreductase;indole-3-acetaldehyde oxidase (INDOLE-3-ACETALDEHYDE-OXIDASE-RXN), EC 1.2.3.7
   (indol-3-yl)acetaldehyde [cytoplasm] + oxygen [cytoplasm] + H2O [cytoplasm] + 6.95019e-06 prot_KAI7838277.1 [0] -> hydrogen peroxide [cytoplasm] + (indol-3-yl)acetate [cytoplasm] + H+ [cytoplasm]
   Genes: KAI7844612.1